EMBL GEMs Atopococcus tabaci DSM 17538: Tyrosine metabolism
Organism: Atopococcus tabaci DSM 17538
4 reactions and 2 genes.
The model file names no subsystems; reactions are grouped by the subsystem or pathway that their identifiers have in BiGG, VMH, KEGG or MetaCyc, so a group may be only a fragment of its pathway.

1. 4 carboxy 2 hydroxymuconate 6 semialdehyde dehydrogenase (4C2HM6SADH), EC 1.2.1.60
   H2O + Nicotinamide adenine dinucleotide + 2-Hydroxy-5-carboxymethylmuconate-Semialdehyde -> 2 H+ + Nicotinamide adenine dinucleotide - reduced + 5-Carboxymethyl-2-hydroxymuconate  (cytosol)

2. 5 carboxymethyl 2 hydroxymuconate delta isomerase (5CM2HMUDI), EC 5.3.3.10
   5-Carboxymethyl-2-hydroxymuconate -> 5-Carboxy-2-oxohept-3-enedioate  (cytosol)

3. 2-hydroxyhepta-2,4-diene-1,7-dioate isomerase (HHDDI)
   2-Hydroxyhepta-2-4-dienedioate <-> 2-Oxohept-3-ene-1,7-dioate  (cytosol)
   Genes: WP_028274066.1

4. 2-oxo-hept-3-ene-1,7-dioate hydratase (OHEDH), EC 4.2.1.-
   H2O + 2-Oxohept-3-ene-1,7-dioate -> 2,4-Dihydroxyhept-2-enedioate  (cytosol)
   Genes: WP_051258493.1

Genes: WP_028274066.1, WP_051258493.1